# Phenylalanine, tyrosine and tryptophan biosynthesis - Acinetobacter nosocomialis
KEGG pathway ano00400
Organism: Acinetobacter nosocomialis (Prokaryotes > Bacteria > other Gammaproteobacteria > Acinetobacter)
Projected from a reference pathway through KEGG orthologs, so not all of it need apply to this organism.
Class: Metabolism > Amino acid metabolism

Shikimate pathway, phosphoenolpyruvate + erythrose-4P => chorismate (module M00022, complete in this genome)
Step 1: Phosphoenolpyruvate + D-Erythrose 4-phosphate => 2-Dehydro-3-deoxy-D-arabino-heptonate 7-phosphate. Phosphoenolpyruvate + D-Erythrose 4-phosphate + H2O <=> 2-Dehydro-3-deoxy-D-arabino-heptonate 7-phosphate + Orthophosphate (R01826, EC 2.5.1.54). Catalysed by 3-deoxy-7-phosphoheptulonate synthase: RR32_08320, RR32_09720.
Step 2: 2-Dehydro-3-deoxy-D-arabino-heptonate 7-phosphate => 3-Dehydroquinate. 2-Dehydro-3-deoxy-D-arabino-heptonate 7-phosphate <=> 3-Dehydroquinate + Orthophosphate (R03083, EC 4.2.3.4). Catalysed by 3-dehydroquinate synthase: RR32_01635.
Step 3: 3-Dehydroquinate <=> 3-Dehydroshikimate. 3-Dehydroquinate <=> 3-Dehydroshikimate + H2O (R03084, EC 4.2.1.10). Catalysed by 3-dehydroquinate dehydratase I: RR32_08440; 3-dehydroquinate dehydratase II: RR32_07760.
Step 4: 3-Dehydroshikimate <=> Shikimate. Shikimate + NADP+ <=> 3-Dehydroshikimate + NADPH + H+ (R02413, EC 1.1.1.25). Catalysed by shikimate dehydrogenase: RR32_02035.
Step 5: Shikimate => Shikimate 3-phosphate. ATP + Shikimate <=> ADP + Shikimate 3-phosphate (R02412, EC 2.7.1.71). Catalysed by shikimate kinase: aroK (RR32_01630).
Step 6: Shikimate 3-phosphate <=> 5-O-(1-Carboxyvinyl)-3-phosphoshikimate. Phosphoenolpyruvate + Shikimate 3-phosphate <=> Orthophosphate + 5-O-(1-Carboxyvinyl)-3-phosphoshikimate (R03460, EC 2.5.1.19). Catalysed by cyclohexadieny/prephenate dehydrogenase / 3-phosphoshikimate 1-carboxyvinyltransferase: RR32_06240.
Step 7: 5-O-(1-Carboxyvinyl)-3-phosphoshikimate => Chorismate. 5-O-(1-Carboxyvinyl)-3-phosphoshikimate <=> Chorismate + Orthophosphate (R01714, EC 4.2.3.5). Catalysed by chorismate synthase: RR32_09530.

Tryptophan biosynthesis, chorismate => tryptophan (module M00023, complete in this genome)
Step 1: Chorismate => Anthranilate. Chorismate + Ammonia <=> Anthranilate + Pyruvate + H2O (R00985, EC 4.1.3.27). Catalysed by anthranilate synthase component I: RR32_16700; anthranilate synthase component II: RR32_05640. Alternatively: Chorismate + L-Glutamine <=> Anthranilate + Pyruvate + L-Glutamate (R00986, EC 4.1.3.27). Catalysed by anthranilate synthase component I: RR32_16700; anthranilate synthase component II: RR32_05640.
Step 2: Anthranilate <=> N-(5-Phospho-D-ribosyl)anthranilate. N-(5-Phospho-D-ribosyl)anthranilate + Diphosphate <=> Anthranilate + 5-Phospho-alpha-D-ribose 1-diphosphate (R01073, EC 2.4.2.18). Catalysed by anthranilate phosphoribosyltransferase: trpD (RR32_05625).
Step 3: N-(5-Phospho-D-ribosyl)anthranilate <=> 1-(2-Carboxyphenylamino)-1-deoxy-D-ribulose 5-phosphate (R03509, EC 5.3.1.24). Catalysed by phosphoribosylanthranilate isomerase: RR32_03005, RR32_18605.
Step 4: 1-(2-Carboxyphenylamino)-1-deoxy-D-ribulose 5-phosphate <=> Indoleglycerol phosphate. 1-(2-Carboxyphenylamino)-1-deoxy-D-ribulose 5-phosphate <=> Indoleglycerol phosphate + CO2 + H2O (R03508, EC 4.1.1.48). Catalysed by indole-3-glycerol phosphate synthase: RR32_05620.
Step 5: Indoleglycerol phosphate <=> L-Tryptophan. L-Serine + Indoleglycerol phosphate <=> L-Tryptophan + D-Glyceraldehyde 3-phosphate + H2O (R02722, EC 4.2.1.20). Catalysed by tryptophan synthase alpha chain: RR32_03040; tryptophan synthase beta chain: RR32_03010, RR32_09540.

Phenylalanine biosynthesis, chorismate => phenylpyruvate => phenylalanine (module M00024, complete in this genome)
Step 1: Chorismate <=> Prephenate (R01715, EC 5.4.99.5). Catalysed by chorismate mutase: RR32_07425; chorismate mutase / prephenate dehydratase: RR32_06235.
Step 2: Prephenate => Phenylpyruvate. Prephenate <=> Phenylpyruvate + H2O + CO2 (R01373, EC 4.2.1.51). Catalysed by chorismate mutase / prephenate dehydratase: RR32_06235.
Step 3: Phenylpyruvate <=> L-Phenylalanine. L-Phenylalanine + 2-Oxoglutarate <=> Phenylpyruvate + L-Glutamate (R00694, EC 2.6.1.1, 2.6.1.57, 2.6.1.9). Catalysed by aspartate aminotransferase: RR32_05085; histidinol-phosphate aminotransferase: RR32_14885; aromatic-amino-acid transaminase: RR32_17670.

Tyrosine biosynthesis, chorismate => arogenate => tyrosine (module M00040, complete in this genome)
Step 1: Chorismate <=> Prephenate. Reaction R01715 (RR32_07425, RR32_06235), as in step 1 of module M00024.
Step 2: Prephenate => L-Arogenate. Oxaloacetate + L-Arogenate <=> L-Aspartate + Prephenate (R01731, EC 2.6.1.57). Catalysed by aromatic-amino-acid transaminase: RR32_17670.
Step 3: L-Arogenate => L-Tyrosine. L-Arogenate + NAD+ <=> L-Tyrosine + CO2 + NADH + H+ (R00732, EC 1.3.1.43). Catalysed by cyclohexadieny/prephenate dehydrogenase / 3-phosphoshikimate 1-carboxyvinyltransferase: RR32_06240.

Tyrosine biosynthesis, chorismate => HPP => tyrosine (module M00025, partly present)
Step 1: Chorismate <=> Prephenate. Reaction R01715 (RR32_07425, RR32_06235), as in step 1 of module M00024.
Step 2: Prephenate <=> 3-(4-Hydroxyphenyl)pyruvate. Prephenate + NAD+ <=> 3-(4-Hydroxyphenyl)pyruvate + CO2 + NADH + H+ (R01728, EC 1.3.1.12). Catalysed by cyclohexadieny/prephenate dehydrogenase / 3-phosphoshikimate 1-carboxyvinyltransferase: RR32_06240.
Step 3: 3-(4-Hydroxyphenyl)pyruvate <=> L-Tyrosine. L-Tyrosine + 2-Oxoglutarate <=> 3-(4-Hydroxyphenyl)pyruvate + L-Glutamate (R00734, EC 2.6.1.1, 2.6.1.57, 2.6.1.9). Catalysed by aspartate aminotransferase: RR32_05085; histidinol-phosphate aminotransferase: RR32_14885; aromatic-amino-acid transaminase: RR32_17670.

Further reactions
L-Arogenate => L-Phenylalanine. L-Arogenate <=> L-Phenylalanine + H2O + CO2 (R00691, EC 4.2.1.51). Catalysed by chorismate mutase / prephenate dehydratase: RR32_06235.
3-Dehydroshikimate => 3,4-Dihydroxybenzoate. 3-Dehydroshikimate <=> 3,4-Dihydroxybenzoate + H2O (R01627, EC 4.2.1.118). Catalysed by 3-dehydroshikimate dehydratase: RR32_08445.
Shikimate <=> 3-Dehydroshikimate. Shikimate + PQQ <=> 3-Dehydroshikimate + PQQH2 (R02415, EC 1.1.5.8). Catalysed by quinate dehydrogenase (quinone): RR32_08455.
Indoleglycerol phosphate <=> Indole. Indoleglycerol phosphate <=> Indole + D-Glyceraldehyde 3-phosphate (R02340, EC 4.2.1.20). Catalysed by tryptophan synthase alpha chain: RR32_03040; tryptophan synthase beta chain: RR32_03010, RR32_09540.
Indole => L-Tryptophan. L-Serine + Indole <=> L-Tryptophan + H2O (R00674, EC 4.2.1.20). Catalysed by tryptophan synthase alpha chain: RR32_03040; tryptophan synthase beta chain: RR32_03010, RR32_09540.
Quinate <=> 3-Dehydroquinate. Quinate + PQQ <=> PQQH2 + 3-Dehydroquinate (R01873, EC 1.1.5.8). Catalysed by quinate dehydrogenase (quinone): RR32_08455.

Modules complete in this genome
Shikimate pathway, phosphoenolpyruvate + erythrose-4P => chorismate (M00022)
Tryptophan biosynthesis, chorismate => tryptophan (M00023)
Phenylalanine biosynthesis, chorismate => phenylpyruvate => phenylalanine (M00024)
Tyrosine biosynthesis, chorismate => arogenate => tyrosine (M00040)
